Alternate Carbon Metabolism in Buttiauxella ferragutiae ATCC 51602
Subsystem of EMBL GEMs Buttiauxella ferragutiae ATCC 51602, a genome-scale metabolic model of Buttiauxella ferragutiae ATCC 51602. It holds 146 reactions and 169 genes.
The model file names no subsystems; reactions are grouped by the subsystem or pathway that their identifiers have in BiGG, VMH, KEGG or MetaCyc, so a group may be only a fragment of its pathway.

1. S-Propane-1,2-diol facilitated transport
   (S)-Propane-1,2-diol [extracellular space] ⇌ (S)-Propane-1,2-diol [cytosol]
   Genes: WP_064546882.1

2. 2-dehydro-D-gluconate reductase (NADH)
   H+ + NADH + 2-Dehydro-D-gluconate → D-Gluconate + NAD+  (cytosol)
   Genes: WP_064542504.1

3. Gluconokinase, EC 2.7.1.12
   ATP + D-Gluconate → 6-Phospho-D-gluconate + ADP + H+  (cytosol)
   Genes: WP_064542383.1

4. 2-dehydro-D-gluconate reductase (NADPH), EC 1.1.1.215
   H+ + NADPH + 2-Dehydro-D-gluconate → D-Gluconate + NADP+  (cytosol)
   Genes: WP_064542504.1

5. 2hh24dd hydratase
   H2O + 2-Hydroxyhepta-2-4-dienedioate → 2,4-Dihydroxyhept-2-enedioate  (cytosol)
   Genes: WP_064545148.1 or WP_064547382.1

6. 2,4-dihydroxyhept-2-ene-1,7-dioic acid aldolase, EC 4.1.2.52
   2,4-Dihydroxyhept-2-enedioate → Pyruvate + Succinic semialdehyde  (cytosol)
   Genes: WP_064547384.1 or (WP_064545146.1 and WP_064549276.1)

7. 2-dehydro-3-deoxy-6-phosphogalactonate aldolase, EC 4.1.2.55
   2-Dehydro-3-deoxy-D-galactonate 6-phosphate ⇌ Glyceraldehyde 3-phosphate + Pyruvate  (cytosol)
   Genes: WP_064543434.1

8. Tagatose-bisphosphate aldolase, EC 4.1.2.40
   D-Tagatose 1,6-biphosphate ⇌ Dihydroxyacetone phosphate + Glyceraldehyde 3-phosphate  (cytosol)
   Genes: WP_064540465.1 and WP_064540480.1

9. Glycerol-3-phosphate dehydrogenase (NADP), EC 1.1.1.94
   Glycerol 3-phosphate + NADP+ ⇌ Dihydroxyacetone phosphate + H+ + NADPH  (cytosol)
   Genes: WP_064541741.1

10. Rhamnulose-1-phosphate aldolase, EC 4.1.2.19
   L-Rhamnulose 1-phosphate ⇌ Dihydroxyacetone phosphate + L-Lactaldehyde  (cytosol)
   Genes: WP_064542649.1

11. Lactaldehyde dehydrogenase, EC 1.2.1.22
   H2O + L-Lactaldehyde + NAD+ → 2 H+ + L-Lactate + NADH  (cytosol)
   Genes: WP_064540278.1 or WP_064542486.1 or WP_064546983.1 or WP_064547326.1

12. Arabinose-5-phosphate isomerase, EC 5.3.1.13
   D-Ribulose 5-phosphate ⇌ D-Arabinose 5-phosphate  (cytosol)
   Genes: WP_064543117.1 or WP_064543932.1

13. Alpha-amylase
   1,4-alpha-D-glucan → Maltohexaose  (cytosol)
   Genes: WP_064540913.1 or WP_064545542.1

14. Amylomaltase (maltohexaose), EC 2.4.1.25
   Maltose + Maltohexaose → D-Glucose + Maltoheptaose  (cytosol)
   Genes: WP_064542765.1

15. Xylose isomerase, EC 5.3.1.5
   D-Glucose ⇌ D-Fructose  (cytosol)
   Genes: WP_064542392.1

16. Hexokinase (D-fructose:ATP), EC 2.7.1.4
   ATP + D-Fructose → ADP + D-Fructose 6-phosphate + H+  (cytosol)
   Genes: WP_064546746.1 or WP_064548832.1 or WP_064549218.1

17. D-fructose 6-phosphate phosphatase
   D-Fructose 6-phosphate + H2O → D-Fructose + Phosphate  (cytosol)
   Genes: WP_064548358.1

18. Mannitol-1-phosphate 5-dehydrogenase, EC 1.1.1.17
   D-Mannitol 1-phosphate + NAD+ ⇌ D-Fructose 6-phosphate + H+ + NADH  (cytosol)
   Genes: WP_064542498.1

19. Mannose-6-phosphate isomerase, EC 5.3.1.8
   D-Mannose 6-phosphate ⇌ D-Fructose 6-phosphate  (cytosol)
   Genes: WP_064543446.1 or WP_064544208.1 or WP_064547231.1

20. Sorbitol-6-phosphate dehydrogenase, EC 1.1.1.140
   NAD+ + D-Sorbitol 6-phosphate ⇌ D-Fructose 6-phosphate + H+ + NADH  (cytosol)
   Genes: WP_064543937.1

21. Maltodextrin glucosidase (maltoheptaose), EC 3.2.1.20
   H2O + Maltoheptaose → D-Glucose + Maltohexaose  (cytosol)
   Genes: WP_064545024.1 or WP_064547004.1 or WP_064549203.1

22. Maltodextrin glucosidase (maltohexaose), EC 3.2.1.20
   H2O + Maltohexaose → D-Glucose + Maltopentaose  (cytosol)
   Genes: WP_064545024.1 or WP_064547004.1 or WP_064549203.1

23. Amylomaltase (maltopentaose), EC 2.4.1.25
   Maltose + Maltopentaose → D-Glucose + Maltohexaose  (cytosol)
   Genes: WP_064542765.1

24. Maltodextrin phosphorylase (maltohexaose), EC 2.4.1.1
   Maltohexaose + Phosphate ⇌ D-Glucose 1-phosphate + Maltopentaose  (cytosol)
   Genes: WP_064542762.1

25. Maltodextrin phosphorylase (maltopentaose), EC 2.4.1.1
   Maltopentaose + Phosphate ⇌ D-Glucose 1-phosphate + Maltotetraose  (cytosol)
   Genes: WP_064542762.1

26. Maltodextrin phosphorylase (maltoheptaose), EC 2.4.1.1
   Maltoheptaose + Phosphate ⇌ D-Glucose 1-phosphate + Maltohexaose  (cytosol)
   Genes: WP_064542762.1

27. Phosphoglucomutase, EC 5.4.2.5
   D-Glucose 1-phosphate ⇌ D-Glucose 6-phosphate  (cytosol)
   Genes: WP_064543562.1 or WP_064543962.1 or WP_064548640.1

28. Alpha,alpha-trehalose-phosphate synthase (UDP-forming), EC 2.4.1.15
   D-Glucose 6-phosphate + UDPglucose → H+ + Alpha,alpha'-Trehalose 6-phosphate + UDP  (cytosol)
   Genes: WP_064545798.1

29. Trehalose-6-phosphate hydrolase, EC 3.2.1.93
   H2O + Alpha,alpha'-Trehalose 6-phosphate → D-Glucose 6-phosphate + D-Glucose  (cytosol)
   Genes: WP_064543192.1 or WP_064547004.1

30. Trehalose-phosphatase, EC 3.1.3.12
   H2O + Alpha,alpha'-Trehalose 6-phosphate → Phosphate + Trehalose  (cytosol)
   Genes: WP_064543605.1 or WP_064545796.1 or WP_064545798.1

31. Maltose trehalose isomerase, EC 5.4.99.16
   Trehalose ⇌ Maltose  (cytosol)
   Genes: WP_064546441.1

32. Amylomaltase (maltotriose), EC 2.4.1.25
   Maltose + Maltotriose → D-Glucose + Maltotetraose  (cytosol)
   Genes: WP_064542765.1

33. Amylomaltase (maltotetraose), EC 2.4.1.25
   Maltose + Maltotetraose → D-Glucose + Maltopentaose  (cytosol)
   Genes: WP_064542765.1

34. Maltodextrin glucosidase (maltopentaose), EC 3.2.1.74
   H2O + Maltopentaose → D-Glucose + Maltotetraose  (cytosol)
   Genes: WP_064545024.1 or WP_064547004.1 or WP_064549203.1

35. Maltodextrin glucosidase (maltotetraose)
   H2O + Maltotetraose → D-Glucose + Maltotriose  (cytosol)
   Genes: WP_064545024.1 or WP_064547004.1 or WP_064549203.1

36. Maltodextrin glucosidase (maltotriose), EC 3.2.1.20
   H2O + Maltotriose → D-Glucose + Maltose  (cytosol)
   Genes: WP_064545024.1 or WP_064547004.1 or WP_064549203.1

37. UDPglucose--hexose-1-phosphate uridylyltransferase, EC 2.7.7.12
   Alpha-D-Galactose 1-phosphate + UDPglucose ⇌ D-Glucose 1-phosphate + UDPgalactose  (cytosol)
   Genes: WP_064544913.1

38. UDPglucose 4-epimerase, EC 5.1.3.2
   UDPglucose ⇌ UDPgalactose  (cytosol)
   Genes: WP_064544781.1 or WP_064544914.1

39. Alpha-amylase (periplasm)
   1,4-alpha-D-glucan → Maltohexaose  (periplasm)
   Genes: WP_064542407.1

40. Arbutin 6-phosphate glucohydrolase, EC 3.2.1.86
   Arbutin 6-phosphate + H2O → D-Glucose 6-phosphate + Hydroquinone  (cytosol)
   Genes: WP_064541377.1 or WP_064543649.1 or WP_064543760.1

41. N-acetylmuramate 6-phosphate hydrolase, EC 4.2.1.126
   N-acetylmuramate 6-phosphate + H2O → N-Acetyl-D-glucosamine 6-phosphate + D-Lactate  (cytosol)
   Genes: WP_064544600.1

42. N-acetylglucosamine-6-phosphate deacetylase, EC 3.5.1.25
   N-Acetyl-D-glucosamine 6-phosphate + H2O → Acetate + D-Glucosamine 6-phosphate  (cytosol)
   Genes: WP_064546743.1 or WP_064548657.1

43. Glucosamine-6-phosphate deaminase, EC 3.5.99.6
   D-Glucosamine 6-phosphate + H2O → D-Fructose 6-phosphate + Ammonium  (cytosol)
   Genes: WP_064540477.1 or WP_064548655.1

44. N-acetylmannosamine 6-phosphate epimerase, EC 5.1.3.9
   N-Acetyl-D-mannosamine 6-phosphate ⇌ N-Acetyl-D-glucosamine 6-phosphate  (cytosol)
   Genes: WP_064543084.1 or WP_064543878.1

45. N-Acetylneuraminate lyase, EC 4.1.3.3
   N-Acetylneuraminate → N-Acetyl-D-mannosamine + Pyruvate  (cytosol)
   Genes: WP_064543080.1

46. N-acetyl-D-mannosamine kinase, EC 2.7.1.60
   N-Acetyl-D-mannosamine + ATP → N-Acetyl-D-mannosamine 6-phosphate + ADP + H+  (cytosol)
   Genes: WP_064543086.1

47. Alcohol dehydrogenase (glycerol), EC 1.1.1.72
   D-Glyceraldehyde + H+ + NADH ⇌ Glycerol + NAD+  (cytosol)
   Genes: WP_064542664.1 or WP_064546502.1

48. Glycerol dehydrogenase, EC 1.1.1.6
   Glycerol + NAD+ → Dihydroxyacetone + H+ + NADH  (cytosol)
   Genes: WP_064541670.1

49. Glycerol kinase, EC 2.7.1.30
   ATP + Glycerol → ADP + Glycerol 3-phosphate + H+  (cytosol)
   Genes: WP_064541712.1 or WP_064546995.1

50. Glycerol-3-phosphatase, EC 3.1.3.21
   Glycerol 3-phosphate + H2O → Glycerol + Phosphate  (cytosol)
   Genes: WP_064544807.1 or WP_064548358.1

51. Alcohol dehydrogenase (butanol), EC 1.1.1, 1.1.1.-
   NAD+ + Butanol ⇌ Butanal + H+ + NADH  (cytosol)
   Genes: WP_064542664.1

52. Aldehyde dehydrogenase (butanal, NAD)
   Butanal + H2O + NAD+ → Butyrate (n-C4:0) + 2 H+ + NADH  (cytosol)
   Genes: WP_064540278.1

53. Acetyl-CoA:butyrate-CoA transferase, EC 2.8.3.8
   Acetyl-CoA + Butyrate (n-C4:0) → Acetate + Butanoyl-CoA  (cytosol)
   Genes: WP_064548573.1 and WP_064548574.1

54. Fatty acid oxidation (Butanoyl-CoA )
   Butanoyl-CoA + FAD + H2O + NAD+ → Acetoacetyl-CoA + FADH2 + H+ + NADH  (cytosol)
   Genes: WP_064541431.1 and WP_064549305.1

55. Aldehyde dehydrogenase (phenylacetaldehyde, NAD), EC 1.2.1.5
   H2O + NAD+ + Phenylacetaldehyde ⇌ 2 H+ + NADH + Phenylacetic acid  (cytosol)
   Genes: WP_064546670.1

56. Phenylacetate-CoA ligase, EC 6.2.1.30
   ATP + CoA + Phenylacetic acid → AMP + Phenylacetyl-CoA + Diphosphate  (cytosol)
   Genes: WP_064546930.1

57. Ring 1,2-phenylacetyl-CoA epoxidase (NADPH)
   H+ + NADPH + O2 + Phenylacetyl-CoA → H2O + NADP+ + Ring 1,2-epoxyphenylacetyl-CoA  (cytosol)
   Genes: WP_064546639.1 and WP_064546641.1 and WP_064546643.1 and WP_064546645.1 and WP_064546647.1

58. Ring 1,2-epoxyphenylacetyl-CoA isomerase (oxepin-CoA forming)
   Ring 1,2-epoxyphenylacetyl-CoA ⇌ 2-oxepin-2(3H)-ylideneacetyl-CoA  (cytosol)
   Genes: WP_064546651.1

59. Oxepin-CoA hydrolase/ 3-oxo-5,6-dehydrosuberyl-CoA semialdehyde dehydrogenase (NADP+)
   2-oxepin-2(3H)-ylideneacetyl-CoA + 2 H2O + NADP+ → 3-oxo-5,6-dehydrosuberyl-CoA + 2 H+ + NADPH  (cytosol)
   Genes: WP_064546637.1

60. 3-oxo-5,6-dehydrosuberyl-CoA thiolase, EC 2.3.1.223
   3-oxo-5,6-dehydrosuberyl-CoA + CoA → 2,3-dehydroadipyl-CoA + Acetyl-CoA  (cytosol)
   Genes: WP_064546651.1 and WP_064546657.1

61. 2,3-dehydroadipyl-CoA hydratase, EC 4.2.1.17
   2,3-dehydroadipyl-CoA + H2O ⇌ (3S)-3-Hydroxyadipyl-CoA  (cytosol)
   Genes: WP_064541431.1 or WP_064544713.1 or WP_064546649.1

62. 3-hydroxyadipyl-CoA dehydrogenase (NAD+), EC 1.1.1.35
   (3S)-3-Hydroxyadipyl-CoA + NAD+ ⇌ H+ + NADH + 3-Oxoadipyl-CoA  (cytosol)
   Genes: WP_064546653.1

63. Acetyl-CoA:acetoacetyl-CoA transferase, EC 2.8.3.8
   Acetoacetate + Acetyl-CoA → Acetoacetyl-CoA + Acetate  (cytosol)
   Genes: WP_064548573.1 and WP_064548574.1

64. Acetyl-CoA:hexanoate-CoA transferase, EC 2.8.3.8
   Acetyl-CoA + Hexanoate (n-C6:0) → Acetate + Hexanoyl-CoA (n-C6:0CoA)  (cytosol)
   Genes: WP_064548573.1 and WP_064548574.1

65. Aldehyde dehydrogenase (propanal, NADP)
   H2O + NADP+ + Propanal → 2 H+ + NADPH + Propionate (n-C3:0)  (cytosol)
   Genes: WP_064542486.1

66. Acetate-CoA ligase (ADP-forming), EC 6.2.1.13
   ATP + CoA + Propionate (n-C3:0) → ADP + Phosphate + Propanoyl-CoA  (cytosol)
   Genes: WP_064541149.1

67. Phosphate acetyltransferase, EC 2.3.1.8
   Phosphate + Propanoyl-CoA → CoA + Propanoyl phosphate  (cytosol)
   Genes: WP_064544798.1

68. Propionate kinase, EC 2.7.2.15
   ADP + Propanoyl phosphate ⇌ ATP + Propionate (n-C3:0)  (cytosol)
   Genes: WP_064543605.1 or WP_064545796.1

69. Allantoate amidohydrolase, EC 3.5.3.9
   Allantoate + 2 H+ + 2 H2O → CO2 + 2 Ammonium + (-)-Ureidoglycolate  (cytosol)
   Genes: WP_074388606.1

70. Altronate hydrolase, EC 4.2.1.7
   D-Altronate → 2-Dehydro-3-deoxy-D-gluconate + H2O  (cytosol)
   Genes: WP_064540388.1

71. 2-dehydro-3-deoxygluconokinase, EC 2.7.1.45
   2-Dehydro-3-deoxy-D-gluconate + ATP → 2-Dehydro-3-deoxy-D-gluconate 6-phosphate + ADP + H+  (cytosol)
   Genes: WP_064542216.1 or WP_064542510.1

72. L-fucose isomerase, EC 5.3.1.3
   D Arabinose ⇌ D-Ribulose  (cytosol)
   Genes: WP_064543930.1

73. L-arabinose isomerase, EC 5.3.1.4
   L-Arabinose ⇌ L-Ribulose  (cytosol)
   Genes: WP_064543497.1

74. L-ribulokinase (L-ribulose), EC 2.7.1.16
   ATP + L-Ribulose → ADP + H+ + L-Ribulose 5-phosphate  (cytosol)
   Genes: WP_064543498.1

75. L-ribulose-phosphate 4-epimerase, EC 5.1.3.4
   L-Ribulose 5-phosphate ⇌ D-Xylulose 5-phosphate  (cytosol)
   Genes: WP_064540703.1 or WP_064543495.1 or WP_064547043.1

76. L-ascorbate 6-phosphate lactonase, EC 3.1.1.-
   L-ascorbate-6-phosphate + H2O → 3-keto-L-gulonate-6-phosphate + H+  (cytosol)
   Genes: WP_064540718.1

77. 3-keto-L-gulonate 6-phosphate decarboxylase, EC 4.1.1.85
   3-keto-L-gulonate-6-phosphate + H+ → CO2 + L-Xylulose 5-phosphate  (cytosol)
   Genes: WP_064540715.1 or WP_064547037.1

78. L-xylulose 5-phosphate 3-epimerase, EC 5.1.3.22
   L-Xylulose 5-phosphate → L-Ribulose 5-phosphate  (cytosol)
   Genes: WP_064540703.1 or WP_064540706.1 or WP_064547033.1

79. 6-phospho-beta-glucosidase
   H2O + 6pgg c → D-Glucose 6-phosphate + D-Glucose  (cytosol)
   Genes: WP_064541377.1

80. 3,5-cyclic-nucleotide phosphodiesterase
   H2O + Cyclic diguanosine monophosphate → H+ + 5-Phosphoguanylyl(3->5)guanosine  (cytosol)
   Genes: WP_064542208.1 or WP_064542456.1 or WP_064543377.1 or WP_064546397.1 or WP_064548571.1

81. 2,3-diaminopropionate amonnia lyase, EC 4.3.1.15
   2,3-diaminopropionate + H2O → 2 Ammonium + Pyruvate  (cytosol)
   Genes: WP_064547865.1

82. Diacetylchitobiose-6-phosphate hydrolase
   Diacetylchitobiose-6-phosphate + H2O → N-Acetyl-D-glucosamine + N-Acetyl-D-glucosamine 6-phosphate  (cytosol)
   Genes: WP_034494411.1

83. D(-)-tartrate dehydratase, EC 4.2.1.81
   D-tartrate → H2O + Oxaloacetate  (cytosol)
   Genes: WP_064543882.1 or WP_064547229.1

84. Beta-fructofuranosidase, EC 3.2.1.26
   H2O + Sucrose 6-phosphate → D-Fructose + D-Glucose 6-phosphate  (cytosol)
   Genes: WP_064545334.1

85. Fructose-1-phosphate kinase, EC 2.7.1.56
   ATP + D-Fructose 1-phosphate → ADP + D-Fructose 1,6-bisphosphate + H+  (cytosol)
   Genes: WP_064544984.1

86. Glycerol-2-phosphate phosphatase, EC 3.1.3.19
   Glycerol 2-phosphate + H2O → Glycerol + Phosphate  (cytosol)
   Genes: WP_064544422.1

87. Glycerol 2-phosphate phosphatase (periplasmic), EC 3.1.3.19
   Glycerol 2-phosphate + H2O → Glycerol + Phosphate  (periplasm)
   Genes: WP_064541206.1

88. Galactarate dehydratase, EC 4.2.1.42
   D-Galactarate → 5-Dehydro-4-deoxy-D-glucarate + H2O  (cytosol)
   Genes: WP_064540454.1

89. 5-dehydro-4-deoxyglucarate aldolase, EC 4.1.2.20
   5-Dehydro-4-deoxy-D-glucarate → 2-Hydroxy-3-oxopropanoate + Pyruvate  (cytosol)
   Genes: WP_064540449.1

90. Hydroxypyruvate isomerase, EC 5.3.1.22
   Hydroxypyruvate ⇌ 2-Hydroxy-3-oxopropanoate  (cytosol)
   Genes: WP_064546452.1

91. Tartronate semialdehyde reductase, EC 1.1.1.60
   2-Hydroxy-3-oxopropanoate + H+ + NADH ⇌ (R)-Glycerate + NAD+  (cytosol)
   Genes: WP_064540445.1 or WP_064548787.1

92. Galactonate dehydratase, EC 4.2.1.6
   D-Galactonate → 2-Dehydro-3-deoxy-D-galactonate + H2O  (cytosol)
   Genes: WP_064543434.1 or WP_064546305.1

93. 2-dehydro-3-deoxygalactonokinase, EC 2.7.1.58
   2-Dehydro-3-deoxy-D-galactonate + ATP → 2-Dehydro-3-deoxy-D-galactonate 6-phosphate + ADP + H+  (cytosol)
   Genes: WP_064543436.1

94. Aldose-1-epimerase, EC 5.1.3.3
   Beta D-Galactose → D-Galactose  (periplasm)
   Genes: WP_064544902.1 or WP_064544909.1

95. A-galactosidase (melibiose), EC 3.2.1.22
   H2O + Melibiose → D-Galactose + D-Glucose  (cytosol)
   Genes: WP_064544054.1 or WP_064544401.1 or WP_064545024.1 or WP_064549203.1

96. Galactokinase, EC 2.7.1.6
   ATP + D-Galactose ⇌ ADP + Alpha-D-Galactose 1-phosphate + H+  (cytosol)
   Genes: WP_064544911.1 or WP_064545224.1

97. Glucarate dehydratase, EC 4.2.1.40
   D-Glucarate → 5-Dehydro-4-deoxy-D-glucarate + H2O  (cytosol)
   Genes: WP_064543860.1 or WP_064543861.1

98. Galactitol-1-phosphate dehydrogenase, EC 1.1.1.251, 1.1.1.
   Galactitol 1-phosphate + NAD+ ⇌ H+ + NADH + D-Tagatose 6-phosphate  (cytosol)
   Genes: WP_064546307.1

99. Phosphofructokinase, EC 2.7.1.56
   ATP + D-Tagatose 6-phosphate → ADP + H+ + D-Tagatose 1,6-biphosphate  (cytosol)
   Genes: WP_064541727.1 or WP_064544984.1 or WP_064547538.1 or (WP_064540465.1 and WP_064540480.1)

100. Glucuronate isomerase (D-glucuronate), EC 5.3.1.12
   D-Glucuronate ⇌ D-Fructuronate  (cytosol)
   Genes: WP_064540393.1

101. Mannonate oxidoreductase, EC 1.1.1.57
   D-Mannonate + NAD+ ⇌ D-Fructuronate + H+ + NADH  (cytosol)
   Genes: WP_064544968.1 or WP_064546311.1

102. Glucuronate isomerase (D-galacturonate), EC 5.3.1.12
   D-Galacturonate ⇌ D-Tagaturonate  (cytosol)
   Genes: WP_064540393.1

103. Tagaturonate reductase, EC 1.1.1.58
   D-Altronate + NAD+ ⇌ H+ + NADH + D-Tagaturonate  (cytosol)
   Genes: WP_064546795.1

104. Hydroxypyruvate reductase (NADH), EC 1.1.1.81
   H+ + Hydroxypyruvate + NADH → (R)-Glycerate + NAD+  (cytosol)
   Genes: WP_064542504.1 or WP_064547989.1

105. Hydroxypyruvate reductase (NADPH), EC 1.1.1.81
   H+ + Hydroxypyruvate + NADPH → (R)-Glycerate + NADP+  (cytosol)
   Genes: WP_064542504.1 or WP_064547989.1

106. Ketoinositol reductase
   Myo-Inositol + NADP+ ⇌ H+ + NADPH + 2-Inosose  (cytosol)
   Genes: WP_064543455.1 or WP_064548697.1

107. B-galactosidase, EC 3.2.1.23
   H2O + Lactose → D-Galactose + D-Glucose  (cytosol)
   Genes: WP_064546154.1 or WP_064547294.1 or WP_064548499.1

108. B-galactosidase, EC 3.2.1.23
   H2O + Lactose → D-Galactose + D-Glucose  (periplasm)
   Genes: WP_064548499.1

109. Lyxose isomerase, EC 5.3.1.-
   L-Lyxose → L-Xylulose  (cytosol)
   Genes: WP_064542646.1

110. L-xylulokinase, EC 2.7.1.53
   ATP + L-Xylulose → ADP + H+ + L-Xylulose 5-phosphate  (cytosol)
   Genes: WP_064543498.1 or WP_064547039.1

111. Malate decarboxylating oxidoreductase (decarboxylating), EC 1.1.1.83
   D-Malate + NAD+ → CO2 + NADH + Pyruvate  (cytosol)

112. 2-O-alpha-mannosyl-6-phosphate-D-glycerate hydrolase, EC 3.2.1.170
   H2O + 2(alpha-D-Mannosyl-6-phosphate)-D-glycerate → (R)-Glycerate + D-Mannose 6-phosphate  (cytosol)
   Genes: WP_064544868.1

113. Phosphomannomutase, EC 5.4.2.8
   D-Mannose 1-phosphate ⇌ D-Mannose 6-phosphate  (cytosol)
   Genes: WP_064544208.1 or WP_064545218.1

114. 2-methylcitrate dehydratase, EC 4.2.1.79
   2-Methylcitrate → Cis-2-Methylaconitate + H2O  (cytosol)

115. 2-methylisocitrate dehydratase, EC 4.2.1.99
   Cis-2-Methylaconitate + H2O ⇌ Methylisocitrate  (cytosol)
   Genes: WP_064539874.1 or WP_064546362.1

116. Methylmalonyl-CoA mutase, EC 5.4.99.2
   Succinyl-CoA → (R)-Methylmalonyl-CoA  (cytosol)
   Genes: WP_064543082.1

117. Methylmalonyl-CoA epimerase, EC 5.1.99.1
   (R)-Methylmalonyl-CoA ⇌ (S)-Methylmalonyl-CoA  (cytosol)

118. Methylmalonyl-CoA decarboxylase, EC 4.1.1.9
   H+ + (S)-Methylmalonyl-CoA → CO2 + Propanoyl-CoA  (cytosol)

119. D-mannonate hydrolyase, EC 4.2.1.8
   D-Mannonate → 2-Dehydro-3-deoxy-D-gluconate + H2O  (cytosol)
   Genes: WP_064544970.1

120. 2-Oxobutanoate formate lyase, EC 2.3.1.54
   2-Oxobutanoate + CoA → Formate + Propanoyl-CoA  (cytosol)
   Genes: WP_064543607.1 or (WP_064543607.1 and WP_064548243.1) or (WP_064546883.1 and WP_064546885.1) or (WP_064548240.1 and WP_064548243.1) or (WP_064543607.1 and WP_064544347.1 and WP_064548243.1) or (WP_064544347.1 and WP_064548240.1 and WP_064548243.1)

121. 2-oxopent-4-enoate hydratase, EC 4.2.1.80
   H2O + 2-Oxopent-4-enoate → 4-Hydroxy-2-oxopentanoate  (cytosol)
   Genes: WP_064547382.1

122. 4-hydroxy-2-oxopentanoate aldolase, EC 4.1.3.39
   4-Hydroxy-2-oxopentanoate → Acetaldehyde + Pyruvate  (cytosol)

123. Aldehyde dehydrogenase (acetaldehyde, NAD), EC 1.2.1.5
   Acetaldehyde + H2O + NAD+ → Acetate + 2 H+ + NADH  (cytosol)
   Genes: WP_064540278.1 or WP_064542486.1 or WP_064546693.1

124. Aldehyde dehydrogenase (acetaldehyde, NADP), EC 1.2.1.5
   Acetaldehyde + H2O + NADP+ → Acetate + 2 H+ + NADPH  (cytosol)
   Genes: WP_064542486.1

125. Phosphoglycolate phosphatase, EC 3.1.3.18
   2-Phosphoglycolate + H2O → Glycolate + Phosphate  (cytosol)
   Genes: WP_064542851.1 or WP_064547546.1

126. Propanal:ferredoxin oxidoreductase
   H2O + Propanal + Ferredoxin (oxidized form 4:2) → 3 H+ + Propionate (n-C3:0) + Ferredoxin (reduced form 4:2)  (cytosol)

127. Phosphopentomutase, EC 5.4.2, 5.4.2.2, 5.4.2.7
   Alpha-D-Ribose 1-phosphate ⇌ Alpha-D-Ribose 5-phosphate  (cytosol)
   Genes: WP_064542868.1 or WP_064543343.1

128. Ribose 5-phosphate phosphatase
   H2O + Alpha-D-Ribose 5-phosphate → Phosphate + D-Ribose  (cytosol)
   Genes: WP_064548358.1

129. Ribokinase, EC 2.7.1.15
   ATP + D-Ribose → ADP + H+ + Alpha-D-Ribose 5-phosphate  (cytosol)
   Genes: WP_064541935.1

130. Phosphopentomutase 2 (deoxyribose), EC 5.4.2.7
   2-Deoxy-D-ribose 1-phosphate ⇌ 2-Deoxy-D-ribose 5-phosphate  (cytosol)
   Genes: WP_064543343.1

131. Deoxyribose-phosphate aldolase, EC 4.1.2.4
   2-Deoxy-D-ribose 5-phosphate → Acetaldehyde + Glyceraldehyde 3-phosphate  (cytosol)
   Genes: WP_064543339.1

132. Ribose 5-phosphate phosphatase
   H2O + Alpha-D-Ribose 5-phosphate → Phosphate + D-Ribose  (periplasm)
   Genes: WP_064541206.1

133. L-rhamnose isomerase, EC 5.3.1.14
   L-Rhamnose ⇌ L-Rhamnulose  (cytosol)
   Genes: WP_064542646.1

134. Rhamnulokinase, EC 2.7.1.5
   ATP + L-Rhamnulose → ADP + H+ + L-Rhamnulose 1-phosphate  (cytosol)
   Genes: WP_064542643.1

135. Sucrose hydrolyzing enzyme, EC 3.2.1.48
   H2O + Sucrose → D-Fructose + D-Glucose  (cytosol)
   Genes: WP_064545334.1 or WP_064547004.1

136. D Tagatose 1 phosphate kinase
   ATP + D-Tagatose-1-phosphate → ADP + H+ + D-Tagatose 1,6-biphosphate  (cytosol)
   Genes: WP_064547538.1

137. Taurine dioxygenase, EC 1.14.11.17
   2-Oxoglutarate + O2 + Taurine → Aminoacetaldehyde + CO2 + H+ + Sulfite + Succinate  (cytosol)
   Genes: WP_064540289.1

138. Alpha,alpha-trehalase (periplasm), EC 3.2.1.28
   H2O + Trehalose → 2 D-Glucose  (periplasm)
   Genes: WP_064546163.1

139. UDP-N-acetyl-D-galactosamine pyrophosphohydrolase (periplasm), EC 3.6.1.45
   H2O + UDP-N-acetyl-D-galactosamine → N-Acetyl-D-galactosamine 1-phosphate + 2 H+ + UMP  (periplasm)
   Genes: WP_064549033.1

140. UDP-N-acetyl-D-glucosamine pyrophosphohydrolase (periplasm), EC 3.6.1.45
   H2O + UDP-N-acetyl-D-glucosamine → N-Acetyl-D-glucosamine 1-phosphate + 2 H+ + UMP  (periplasm)
   Genes: WP_064549033.1

141. UDPgalactose pyrophosphohydrolase, EC 3.6.1.45
   H2O + UDPgalactose → Alpha-D-Galactose 1-phosphate + 2 H+ + UMP  (periplasm)
   Genes: WP_064549033.1

142. D-galactose 1-phosphatase, EC 3.1.3.94
   Alpha-D-Galactose 1-phosphate + H2O → D-Galactose + Phosphate  (periplasm)
   Genes: WP_064548071.1

143. UDPglucose pyrophosphohydrolase, EC 3.6.1.9
   H2O + UDPglucose → D-Glucose 1-phosphate + 2 H+ + UMP  (periplasm)
   Genes: WP_064549033.1

144. UDP-D-glucuronate pyrophosphohydrolase (periplasm)
   H2O + UDP-D-glucuronate → D-Glucuronate 1-phosphate + 2 H+ + UMP  (periplasm)
   Genes: WP_064549033.1

145. Xylose isomerase, EC 5.3.1.5
   D-Xylose ⇌ D-Xylulose  (cytosol)
   Genes: WP_064542392.1

146. Xylulokinase, EC 2.7.1.17
   ATP + D-Xylulose → ADP + H+ + D-Xylulose 5-phosphate  (cytosol)
   Genes: WP_064542389.1 or WP_064543270.1 or WP_064543498.1